Chromatin organisation > chromatin structure > DNA bending
Beta vulgaris, MapMan bin assignment (PLAZA 5.0)

Identifier: 12.1.3
Parent bin: Chromatin organisation > chromatin structure
Child terms with annotated genes: Chromatin organisation > chromatin structure > DNA bending > architectural protein (HMG-B) (6)

Chromatin organisation > chromatin structure > DNA bending > architectural protein (HMG-B) (6):
EL10Ac1g01919, EL10Ac3g06122, EL10Ac3g07478, EL10Ac5g12892, EL10Ac9g23010, EL10As10g23972
